Organism: Nonomuraea dietziae. Proteins placed by automatic annotation (unreviewed entries).

Member. Genes: FHR33_009262 (A0A7W5VL04)
  C-terminal L-cysteinyl-[HypE protein] + carbamoyl phosphate + ATP + H2O = C-terminal S-carboxamide-L-cysteinyl-[HypE protein] + AMP + phosphate + diphosphate + H(+) [RHEA:55636]

Pathway: [NiFe] hydrogenase maturation (protein modification) in Nonomuraea dietziae.
